A KEGG organism pathway
Organism: Tritonibacter mobilis (Prokaryotes > Bacteria > Alphaproteobacteria > Tritonibacter)
Genes are placed on KEGG's reference pathway by orthology. The organism may not use every step.

Reactions
  3-Oxo-OPC8-CoA => OPC6-CoA. OPC6-CoA + Acetyl-CoA <=> CoA + 3-Oxo-OPC8-CoA (R07891, EC 2.3.1.16). Catalysed by acetyl-CoA acyltransferase: K529_001570.
  3-Oxo-OPC6-CoA => OPC4-CoA. OPC4-CoA + Acetyl-CoA <=> CoA + 3-Oxo-OPC6-CoA (R07895, EC 2.3.1.16). Catalysed by acetyl-CoA acyltransferase: K529_001570.
  3-Oxo-OPC4-CoA => (+)-7-Isojasmonic acid CoA. (+)-7-Isojasmonic acid CoA + Acetyl-CoA <=> CoA + 3-Oxo-OPC4-CoA (R07899, EC 2.3.1.16). Catalysed by acetyl-CoA acyltransferase: K529_001570.

Name of this pathway: alpha-Linolenic acid metabolism - Tritonibacter mobilis
KEGG pathway rmb00592
Class: Metabolism > Lipid metabolism
